Membrane Lipid Metabolism in Actinomadura macra NBRC 14102
Subsystem of EMBL GEMs Actinomadura macra NBRC 14102, a genome-scale metabolic model of Actinomadura macra NBRC 14102. It holds 50 reactions and 38 genes.
The model file names no subsystems; reactions are grouped by the subsystem or pathway that their identifiers have in BiGG, VMH, KEGG or MetaCyc, so a group may be only a fragment of its pathway.

- 3-Oxooctadecanoyl-CoA + CoA ⇌ Acetyl-CoA + Palmitoyl-CoA (n-C16:0CoA) in the cytosol. Acetyl-CoA acyltransferase (hexadecanoyl-CoA), (r), encoded by WP_067451378.1 or WP_067455892.1 or WP_067456717.1.
- 2 Acetyl-CoA ⇌ Acetoacetyl-CoA + CoA in the cytosol. Acetyl-CoA C-acetyltransferase (EC 2.3.1.9), encoded by WP_067451378.1 or WP_067452994.1 or WP_067455892.1 or WP_067456717.1 or WP_067459951.1 or WP_067461410.1 or WP_067462082.1.
- Acetoacetyl-CoA + H+ + NADH ⇌ (S)-3-Hydroxybutanoyl-CoA + NAD+ in the cytosol. 3-hydroxyacyl-CoA dehydrogenase (acetoacetyl-CoA) (EC 1.1.1.35), encoded by WP_067453015.1 or WP_067461018.1.
- (S)-3-Hydroxybutanoyl-CoA ⇌ Crotonoyl-CoA + H2O in the cytosol. 3-hydroxyacyl-CoA dehydratase (3-hydroxybutanoyl-CoA) (EC 4.2.1.55), encoded by WP_067449999.1 or WP_067460907.1 or WP_067461442.1 or WP_067461455.1 or WP_067465164.1 or WP_067469329.1.
- Butanoyl-CoA + FAD ⇌ Crotonoyl-CoA + FADH2 in the cytosol. Acyl-CoA dehydrogenase (butanoyl-CoA) (EC 1.3.99.3), encoded by WP_067449920.1 or WP_067451695.1 or WP_067452039.1 or WP_067460602.1 or WP_067461421.1 or WP_067461423.1 or WP_067464363.1 or WP_067469718.1.
- (S)-3-Hydroxybutanoyl-CoA + NAD+ → Acetoacetyl-CoA + H+ + NADH in the cytosol. 3-hydroxyacyl-CoA dehydrogenase (acetoacetyl-CoA) (EC 1.1.1.35), encoded by WP_067459731.1.
- Acetoacetyl-CoA + CoA → 2 Acetyl-CoA in the cytosol. 3-ketoacyl-CoA thiolase (EC 2.3.1.9), encoded by WP_067456717.1.
- Acetyl-CoA + Butanoyl-CoA ⇌ 3-Oxohexanoyl-CoA + CoA in the cytosol. Acetyl-CoA C-acyltransferase (butanoyl-CoA) (r) (EC 2.3.1.9), encoded by WP_067451378.1 or WP_067455892.1 or WP_067456717.1.
- 3-Oxohexanoyl-CoA + H+ + NADH ⇌ (S)-3-Hydroxyhexanoyl-CoA + NAD+ in the cytosol. 3-hydroxyacyl-CoA dehydrogenase (3-oxohexanoyl-CoA) (EC 1.1.1.35), encoded by WP_067453015.1 or WP_067461018.1.
- (S)-3-Hydroxyhexanoyl-CoA ⇌ H2O + Trans-Hex-2-enoyl-CoA in the cytosol. 3-hydroxyacyl-CoA dehydratase (3-hydroxyhexanoyl-CoA) (EC 4.2.1.74), encoded by WP_067449999.1 or WP_067454176.1 or WP_067460907.1 or WP_067461442.1 or WP_067461455.1 or WP_067465164.1 or WP_067469329.1.
- FAD + Hexanoyl-CoA (n-C6:0CoA) ⇌ FADH2 + Trans-Hex-2-enoyl-CoA in the cytosol. Acyl-CoA dehydrogenase (hexanoyl-CoA) (EC 1.3.99.3), encoded by WP_067449920.1 or WP_067451695.1 or WP_067452039.1 or WP_067460602.1 or WP_067461421.1 or WP_067461423.1 or WP_067464363.1 or WP_067469718.1.
- (S)-3-Hydroxyhexanoyl-CoA + NAD+ → 3-Oxohexanoyl-CoA + H+ + NADH in the cytosol. 3-hydroxyacyl-CoA dehydrogenase (3-oxohexanoyl-CoA) (EC 1.1.1.35), encoded by WP_067459731.1.
- Acetyl-CoA + Hexanoyl-CoA (n-C6:0CoA) ⇌ 3-Oxooctanoyl-CoA + CoA in the cytosol. Acetyl-CoA C-acyltransferase (hexanoyl-CoA) (r) (EC 2.3.1.9), encoded by WP_067451378.1 or WP_067455892.1 or WP_067456717.1.
- 3-Oxooctanoyl-CoA + H+ + NADH ⇌ (S)-3-Hydroxyoctanoyl-CoA + NAD+ in the cytosol. 3-hydroxyacyl-CoA dehydrogenase (3-oxooctanoyl-CoA) (EC 1.1.1.35), encoded by WP_067453015.1 or WP_067461018.1.
- (S)-3-Hydroxyoctanoyl-CoA ⇌ H2O + Trans-Oct-2-enoyl-CoA in the cytosol. 3-hydroxyacyl-CoA dehydratase (3-hydroxyoctanoyl-CoA) (EC 4.2.1.74), encoded by WP_067449999.1 or WP_067454176.1 or WP_067460907.1 or WP_067461442.1 or WP_067461455.1 or WP_067465164.1 or WP_067469329.1.
- FAD + Octanoyl-CoA (n-C8:0CoA) ⇌ FADH2 + Trans-Oct-2-enoyl-CoA in the cytosol. Acyl-CoA dehydrogenase (octanoyl-CoA) (EC 1.3.99.3), encoded by WP_067449920.1 or WP_067451695.1 or WP_067452039.1 or WP_067460602.1 or WP_067461421.1 or WP_067461423.1 or WP_067464363.1.
- (S)-3-Hydroxyoctanoyl-CoA + NAD+ → 3-Oxooctanoyl-CoA + H+ + NADH in the cytosol. 3-hydroxyacyl-CoA dehydrogenase (3-oxooctanoyl-CoA) (EC 1.1.1.35), encoded by WP_067459731.1.
- Acetyl-CoA + Octanoyl-CoA (n-C8:0CoA) ⇌ 3-Oxodecanoyl-CoA + CoA in the cytosol. Acetyl-CoA C-acyltransferase (octanoyl-CoA) (r) (EC 2.3.1.9), encoded by WP_067451378.1 or WP_067455892.1 or WP_067456717.1.
- 3-Oxodecanoyl-CoA + H+ + NADH ⇌ (S)-3-Hydroxydecanoyl-CoA + NAD+ in the cytosol. 3-hydroxyacyl-CoA dehydrogenase (3-oxodecanoyl-CoA) (EC 1.1.1.35), encoded by WP_067453015.1 or WP_067461018.1.
- (S)-3-Hydroxydecanoyl-CoA ⇌ Trans-Dec-2-enoyl-CoA + H2O in the cytosol. 3-hydroxyacyl-CoA dehydratase (3-hydroxydecanoyl-CoA) (EC 4.2.1.74), encoded by WP_067449999.1 or WP_067454176.1 or WP_067460907.1 or WP_067461442.1 or WP_067461455.1 or WP_067465164.1 or WP_067469329.1.
- Decanoyl-CoA (n-C10:0CoA) + FAD ⇌ Trans-Dec-2-enoyl-CoA + FADH2 in the cytosol. Acyl-CoA dehydrogenase (decanoyl-CoA) (EC 1.3.99.3), encoded by WP_067449920.1 or WP_067451695.1 or WP_067452039.1 or WP_067460602.1 or WP_067461421.1 or WP_067461423.1 or WP_067464363.1.
- (S)-3-Hydroxydecanoyl-CoA + NAD+ → 3-Oxodecanoyl-CoA + H+ + NADH in the cytosol. 3-hydroxyacyl-CoA dehydrogenase (3-oxodecanoyl-CoA) (EC 1.1.1.35), encoded by WP_067459731.1.
- Acetyl-CoA + Dodecanoyl-CoA (n-C12:0CoA) ⇌ 3-Oxotetradecanoyl-CoA + CoA in the cytosol. Acetyl-CoA C-acyltransferase (dodecanoyl-CoA) (r) (EC 2.3.1.9), encoded by WP_067451378.1 or WP_067455892.1 or WP_067456717.1.
- 3-Oxotetradecanoyl-CoA + H+ + NADH ⇌ (S)-3-Hydroxytetradecanoyl-CoA + NAD+ in the cytosol. 3-hydroxyacyl-CoA dehydrogenase (3-oxotetradecanoyl-CoA) (EC 1.1.1.35), encoded by WP_067453015.1 or WP_067461018.1.
- (S)-3-Hydroxytetradecanoyl-CoA ⇌ H2O + Trans-Tetradec-2-enoyl-CoA in the cytosol. 3-hydroxyacyl-CoA dehydratase (3-hydroxytetradecanoyl-CoA) (EC 4.2.1.74), encoded by WP_067449999.1 or WP_067454176.1 or WP_067460907.1 or WP_067461442.1 or WP_067461455.1 or WP_067465164.1 or WP_067469329.1.
- FAD + Tetradecanoyl-CoA (n-C14:0CoA) ⇌ FADH2 + Trans-Tetradec-2-enoyl-CoA in the cytosol. Acyl-CoA dehydrogenase (tetradecanoyl-CoA) (EC 1.3.99.3), encoded by WP_067449920.1 or WP_067451695.1 or WP_067452039.1 or WP_067460602.1 or WP_067461421.1 or WP_067461423.1 or WP_067464363.1.
- Tetradecenoyl-CoA (n-C14:1CoA) ⇌ Trans-Tetradec-2-enoyl-CoA in the cytosol. 3-cis-2-trans-enoyl-CoA isomerase (EC 5.3.3.8), encoded by WP_067449999.1 or WP_067460907.1 or WP_067461442.1 or WP_067461455.1 or WP_067465164.1 or WP_067469329.1.
- (S)-3-Hydroxytetradecanoyl-CoA + NAD+ → 3-Oxotetradecanoyl-CoA + H+ + NADH in the cytosol. 3-hydroxyacyl-CoA dehydrogenase (3-oxotetradecanoyl-CoA) (EC 1.1.1.35), encoded by WP_067459731.1.
- Acetyl-CoA + Tetradecanoyl-CoA (n-C14:0CoA) ⇌ 3-Oxohexadecanoyl-CoA + CoA in the cytosol. Acetyl-CoA C-acyltransferase (tetradecanoyl-CoA) (r) (EC 2.3.1.9), encoded by WP_067451378.1 or WP_067455892.1 or WP_067456717.1.
- 3-Oxohexadecanoyl-CoA + H+ + NADH ⇌ (S)-3-Hydroxyhexadecanoyl-CoA + NAD+ in the cytosol. 3-hydroxyacyl-CoA dehydrogenase (3-oxohexadecanoyl-CoA) (EC 1.1.1.35), encoded by WP_067453015.1 or WP_067461018.1.
- (S)-3-Hydroxyhexadecanoyl-CoA ⇌ H2O + Trans-Hexadec-2-enoyl-CoA in the cytosol. 3-hydroxyacyl-CoA dehydratase (3-hydroxyhexadecanoyl-CoA) (EC 4.2.1.74), encoded by WP_067449999.1 or WP_067454176.1 or WP_067460907.1 or WP_067461442.1 or WP_067461455.1 or WP_067465164.1 or WP_067469329.1.
- FAD + Palmitoyl-CoA (n-C16:0CoA) ⇌ FADH2 + Trans-Hexadec-2-enoyl-CoA in the cytosol. Acyl-CoA dehydrogenase (hexadecanoyl-CoA) (EC 1.3.99.3), encoded by WP_067449920.1 or WP_067451695.1 or WP_067452039.1 or WP_067460602.1 or WP_067461421.1 or WP_067461423.1 or WP_067464363.1.
- Hexadecenoyl-CoA (n-C16:1CoA) ⇌ Trans-Hexadec-2-enoyl-CoA in the cytosol. 3-cis-2-trans-enoyl-CoA isomerase (EC 5.3.3.8), encoded by WP_067449999.1 or WP_067460907.1 or WP_067461442.1 or WP_067461455.1 or WP_067465164.1 or WP_067469329.1.
- (S)-3-Hydroxyhexadecanoyl-CoA + NAD+ → 3-Oxohexadecanoyl-CoA + H+ + NADH in the cytosol. 3-hydroxyacyl-CoA dehydrogenase (3-oxohexadecanoyl-CoA) (EC 1.1.1.35), encoded by WP_067459731.1.
- Acetyl-CoA + ATP + Bicarbonate → ADP + H+ + Malonyl-CoA + Phosphate in the cytosol. Acetyl-CoA carboxylase (EC 6.4.1.2), encoded by WP_084264869.1 and WP_084265589.1.
- Acyl carrier protein + Malonyl-CoA ⇌ CoA + Malonyl-[acyl-carrier protein] in the cytosol. Malonyl-CoA-ACP transacylase (EC 2.3.1.86), encoded by WP_067458577.1.
- Acetyl-ACP + H+ + Malonyl-[acyl-carrier protein] → Acyl carrier protein + Acetoacetyl-ACP + CO2 in the cytosol. Beta-ketoacyl-ACP synthase (EC 2.3.1.86), encoded by WP_067452422.1 or WP_067455005.1 or WP_067458586.1 or WP_067460516.1 or WP_067464635.1 or WP_067467649.1.
- Acyl carrier protein + Acetyl-CoA ⇌ Acetyl-ACP + CoA in the cytosol. Acetyl-CoA ACP transacylase (EC 2.3.1.86), encoded by WP_067452422.1 or WP_067464635.1 or WP_067467649.1 or WP_084265741.1 or (WP_067456390.1 and WP_067464457.1) or (WP_067464457.1 and WP_084265741.1).
- Acetyl-CoA + H+ + Malonyl-[acyl-carrier protein] → Acetoacetyl-ACP + CO2 + CoA in the cytosol. Beta-ketoacyl-ACP synthase (2) (EC 2.3.1.180), encoded by WP_067452422.1 or WP_067456390.1 or WP_067464635.1 or WP_067467649.1 or WP_084265741.1.
- Dodecanoyl-ACP (n-C12:0ACP) + 2 H+ + Malonyl-[acyl-carrier protein] + NADPH → (R)-3-Hydroxytetradecanoyl-[acyl-carrier protein] + Acyl carrier protein + CO2 + NADP+ in the cytosol. 3-hydroxy-myristoyl-ACP synthesis, encoded by WP_067458586.1 and WP_067464639.1.
- H+ + Malonyl-[acyl-carrier protein] → Acetyl-ACP + CO2 in the cytosol. Malonyl-ACP decarboxylase (EC 4.1.1.87), encoded by WP_067452422.1 or WP_067458586.1 or WP_067464635.1 or WP_067467649.1.
- Dodecanoyl-CoA (n-C12:0CoA) + FAD → Trans-Dodec-2-enoyl-CoA + FADH2 in the cytosol. Acyl-CoA dehydrogenase (dodecanoyl-CoA) (EC 1.3.99.3), encoded by WP_067449920.1 or WP_067451695.1 or WP_067452039.1 or WP_067460602.1 or WP_067461421.1 or WP_067461423.1 or WP_067464363.1.
- (S)-3-Hydroxydodecanoyl-CoA ⇌ Trans-Dodec-2-enoyl-CoA + H2O in the cytosol. 3-hydroxyacyl-CoA dehydratase (3-hydroxydodecanoyl-CoA) (EC 4.2.1.74), encoded by WP_067449999.1 or WP_067460907.1 or WP_067461442.1 or WP_067461455.1 or WP_067465164.1 or WP_067469329.1.
- FAD + Stearoyl-CoA (n-C18:0CoA) ⇌ FADH2 + Trans-Octadec-2-enoyl-CoA in the cytosol. Acyl-CoA dehydrogenase (octadecanoyl-CoA), encoded by WP_067449920.1 or WP_067451695.1 or WP_067452039.1 or WP_067460602.1 or WP_067461421.1 or WP_067461423.1 or WP_067464363.1.
- Octadecenoyl-CoA (n-C18:1CoA) ⇌ Trans-Octadec-2-enoyl-CoA in the cytosol. 3-cis-2-trans-enoyl-CoA isomerase (EC 5.3.3.8), encoded by WP_067449999.1 or WP_067460907.1 or WP_067461442.1 or WP_067461455.1 or WP_067465164.1 or WP_067469329.1.
- (S)-3-Hydroxyoctadecanoyl-CoA ⇌ H2O + Trans-Octadec-2-enoyl-CoA in the cytosol. 3-hydroxyacyl-CoA dehydratase (3-hydroxyoctadecanoyl-CoA) (EC 4.2.1.134), encoded by WP_067449999.1 or WP_067460907.1 or WP_067461442.1 or WP_067461455.1 or WP_067465164.1 or WP_067469329.1.
- 3-Oxooctadecanoyl-CoA + H+ + NADH ⇌ (S)-3-Hydroxyoctadecanoyl-CoA + NAD+ in the cytosol. 3-hydroxyacyl-CoA dehydrogenase (3-oxooctadecanoyl-CoA), peroxisomal (EC 1.1.1.35), encoded by WP_067453015.1 or WP_067461018.1.
- 3-Oxododecanoyl-CoA + CoA → Acetyl-CoA + Decanoyl-CoA (n-C10:0CoA) in the cytosol. Acetyl-CoA C-acyltransferase (decanoyl-CoA) (r) (EC 2.3.1.9), encoded by WP_067451378.1 or WP_067455892.1 or WP_067456717.1.
- 3-Oxododecanoyl-CoA + H+ + NADH ⇌ (S)-3-Hydroxydodecanoyl-CoA + NAD+ in the cytosol. 3-hydroxyacyl-CoA dehydrogenase (3-oxododecanoyl-CoA) (EC 1.1.1.35), encoded by WP_067453015.1 or WP_067461018.1.
- (S)-3-Hydroxydodecanoyl-CoA + NAD+ → 3-Oxododecanoyl-CoA + H+ + NADH in the cytosol. 3-hydroxyacyl-CoA dehydrogenase (3-oxododecanoyl-CoA) (EC 1.1.1.35), encoded by WP_067459731.1.